Organism: Aureobasidium melanogenum CBS 110374. Proteins placed by automatic annotation (unreviewed entries).

Other members. Genes: M437DRAFT_59723 (A0A074VD10), M437DRAFT_30567 (A0A074VE11), M437DRAFT_62441 (A0A074VZI1)

Pathway: protein sumoylation (protein modification) in Aureobasidium melanogenum CBS 110374.
